Pathway: Arginine and proline metabolism - Geoalkalibacter subterraneus
KEGG pathway gsb00330
Organism: Geoalkalibacter subterraneus (Prokaryotes > Bacteria > Thermodesulfobacteriota > Geoalkalibacter)
Genes are placed on KEGG's reference pathway by orthology. The organism may not use every step.
Class: Metabolism > Amino acid metabolism

[Proline biosynthesis, glutamate => proline (module M00015, complete in this genome)]
1. L-Glutamate => L-Glutamyl 5-phosphate. ATP + L-Glutamate <=> ADP + L-Glutamyl 5-phosphate (R00239, EC 2.7.2.11). Catalysed by glutamate 5-kinase: GSUB_02035.
2. L-Glutamyl 5-phosphate => L-Glutamate 5-semialdehyde. L-Glutamate 5-semialdehyde + Orthophosphate + NADP+ <=> L-Glutamyl 5-phosphate + NADPH + H+ (R03313, EC 1.2.1.41). Catalysed by glutamate-5-semialdehyde dehydrogenase: proA (GSUB_02040).
3. L-Glutamate 5-semialdehyde <=> (S)-1-Pyrroline-5-carboxylate. L-Glutamate 5-semialdehyde <=> (S)-1-Pyrroline-5-carboxylate + H2O (R03314). Non-enzymatic.
4. (S)-1-Pyrroline-5-carboxylate <=> L-Proline. L-Proline + NADP+ <=> (S)-1-Pyrroline-5-carboxylate + NADPH + H+ (R01251, EC 1.5.1.2). Catalysed by pyrroline-5-carboxylate reductase: GSUB_03405.

[Polyamine biosynthesis, arginine => agmatine => putrescine => spermidine (module M00133, partly present)]
1. L-Arginine => Agmatine. L-Arginine <=> Agmatine + CO2 (R00566, EC 4.1.1.19). Catalysed by arginine decarboxylase: GSUB_03395.
2. Agmatine => Putrescine. Reaction R01157. No gene is listed for this step.
3. New starting compound: S-Adenosyl-L-methionine => S-Adenosylmethioninamine. S-Adenosyl-L-methionine + H+ <=> S-Adenosylmethioninamine + CO2 (R00178, EC 4.1.1.50). Catalysed by S-adenosylmethionine decarboxylase: GSUB_13250.
4. S-Adenosylmethioninamine + Putrescine => Spermidine. S-Adenosylmethioninamine + Putrescine <=> 5'-Methylthioadenosine + Spermidine (R01920, EC 2.5.1.16). Catalysed by spermidine synthase: GSUB_03400.

[Further reactions]
- (S)-1-Pyrroline-5-carboxylate <=> L-Proline. L-Proline + NAD+ <=> (S)-1-Pyrroline-5-carboxylate + NADH + H+ (R01248, EC 1.5.1.2). Catalysed by pyrroline-5-carboxylate reductase: GSUB_03405.
- Agmatine => N-Carbamoylputrescine. Agmatine + H2O <=> N-Carbamoylputrescine + Ammonia (R01416, EC 3.5.3.12). Catalysed by agmatine deiminase: GSUB_04860.
- N-Carbamoylputrescine => Putrescine. N-Carbamoylputrescine + H2O <=> Putrescine + CO2 + Ammonia (R01152, EC 3.5.1.53). Catalysed by N-carbamoylputrescine amidase: GSUB_04855.
- Creatinine <=> Creatine. Creatinine + H2O <=> Creatine (R01884, EC 3.5.2.10). Catalysed by creatinine amidohydrolase: GSUB_10260.
- L-1-Pyrroline-3-hydroxy-5-carboxylate => Hydroxyproline. Hydroxyproline + NAD+ <=> L-1-Pyrroline-3-hydroxy-5-carboxylate + NADH + H+ (R03291, EC 1.5.1.2). Catalysed by pyrroline-5-carboxylate reductase: GSUB_03405.
- L-1-Pyrroline-3-hydroxy-5-carboxylate => Hydroxyproline. Hydroxyproline + NADP+ <=> L-1-Pyrroline-3-hydroxy-5-carboxylate + NADPH + H+ (R03293, EC 1.5.1.2). Catalysed by pyrroline-5-carboxylate reductase: GSUB_03405.
- L-erythro-4-Hydroxyglutamate => (4R)-4-Hydroxy-2-oxoglutarate. L-erythro-4-Hydroxyglutamate + 2-Oxoglutarate <=> (4R)-4-Hydroxy-2-oxoglutarate + L-Glutamate (R05052, EC 2.6.1.1). Catalysed by aspartate aminotransferase: GSUB_10805.

[Modules complete in this genome]
- Proline biosynthesis, glutamate => proline (M00015)
